A KEGG organism pathway
Organism: Ralstonia nicotianae (Prokaryotes > Bacteria > Betaproteobacteria > Ralstonia)
Projected from a reference pathway through KEGG orthologs, so not all of it need apply to this organism.

Genes:
  rpsA (GO999_11865): 30S ribosomal protein S1 [K02945]
  rpsB (GO999_09335): 30S ribosomal protein S2 [K02967]
  rpsC (GO999_01850): 30S ribosomal protein S3 [K02982]
  rpsD (GO999_01945): 30S ribosomal protein S4 [K02986]
  rpsE (GO999_01905): 30S ribosomal protein S5 [K02988]
  rpsF (GO999_09870): 30S ribosomal protein S6 [K02990]
  rpsG (GO999_01800): 30S ribosomal protein S7 [K02992]
  rpsH (GO999_01890): 30S ribosomal protein S8 [K02994]
  rpsI (GO999_14200): 30S ribosomal protein S9 [K02996]
  rpsJ (GO999_01815): 30S ribosomal protein S10 [K02946]
  rpsK (GO999_01940): 30S ribosomal protein S11 [K02948]
  rpsL (GO999_01795): 30S ribosomal protein S12 [K02950]
  rpsM (GO999_01935): 30S ribosomal protein S13 [K02952]
  rpsN (GO999_01885): 30S ribosomal protein S14 [K02954]
  rpsO (GO999_06530): 30S ribosomal protein S15 [K02956]
  rpsP (GO999_11745): 30S ribosomal protein S16 [K02959]
  rpsQ (GO999_01865): 30S ribosomal protein S17 [K02961]
  rpsR (GO999_09860): 30S ribosomal protein S18 [K02963]
  rpsS (GO999_01840): 30S ribosomal protein S19 [K02965]
  rpsT (GO999_03930): 30S ribosomal protein S20 [K02968]
  rpsU (GO999_16670): 30S ribosomal protein S21 [K02970]
  rplA (GO999_01730): 50S ribosomal protein L1 [K02863]
  rplB (GO999_01835): 50S ribosomal protein L2 [K02886]
  rplC (GO999_01820): 50S ribosomal protein L3 [K02906]
  rplD (GO999_01825): 50S ribosomal protein L4 [K02926]
  rplE (GO999_01880): 50S ribosomal protein L5 [K02931]
  rplF (GO999_01895): 50S ribosomal protein L6 [K02933]
  rplL (GO999_01740): 50S ribosomal protein L7/L12 [K02935]
  GO999_09855: 50S ribosomal protein L9 [K02939]
  rplJ (GO999_01735): 50S ribosomal protein L10 [K02864]
  rplK (GO999_01725): 50S ribosomal protein L11 [K02867]
  rplM (GO999_14205): 50S ribosomal protein L13 [K02871]
  rplN (GO999_01870): 50S ribosomal protein L14 [K02874]
  rplO (GO999_01915): 50S ribosomal protein L15 [K02876]
  rplP (GO999_01855): 50S ribosomal protein L16 [K02878]
  rplQ (GO999_01955): 50S ribosomal protein L17 [K02879]
  rplR (GO999_01900): 50S ribosomal protein L18 [K02881]
  rplS (GO999_11730): 50S ribosomal protein L19 [K02884]
  rplT (GO999_07665): 50S ribosomal protein L20 [K02887]
  rplU (GO999_02845): 50S ribosomal protein L21 [K02888]
  rplV (GO999_01845): 50S ribosomal protein L22 [K02890]
  rplW (GO999_01830): 50S ribosomal protein L23 [K02892]
  rplX (GO999_01875): 50S ribosomal protein L24 [K02895]
  GO999_14710: 50S ribosomal protein L25/general stress protein Ctc [K02897]
  rpmA (GO999_02850): 50S ribosomal protein L27 [K02899]
  rpmB (GO999_04440): 50S ribosomal protein L28 [K02902]
  rpmC (GO999_01860): 50S ribosomal protein L29 [K02904]
  rpmD (GO999_01910): 50S ribosomal protein L30 [K02907]
  GO999_10510: type B 50S ribosomal protein L31 [K02909]
  rpmF (GO999_11245): 50S ribosomal protein L32 [K02911]
  rpmG (GO999_04435): 50S ribosomal protein L33 [K02913]
  rpmH (GO999_16700): 50S ribosomal protein L34 [K02914]
  rpmI (GO999_07660): 50S ribosomal protein L35 [K02916]
  rpmJ (GO999_01930): 50S ribosomal protein L36 [K02919]
  GO999_01660: 16S ribosomal RNA [K01977]
  GO999_02575: 16S ribosomal RNA [K01977]
  GO999_09190: 16S ribosomal RNA [K01977]
  GO999_18790: 16S ribosomal RNA [K01977]
  GO999_09175: 23S ribosomal RNA [K01980]
  GO999_18775: 23S ribosomal RNA [K01980]
  GO999_01675: 23S ribosomal RNA [K01980]
  GO999_02590: 23S ribosomal RNA [K01980]
  rrf (GO999_02595): 5S ribosomal RNA [K01985]
  rrf (GO999_18770): 5S ribosomal RNA [K01985]
  rrf (GO999_09170): 5S ribosomal RNA [K01985]
  rrf (GO999_01680): 5S ribosomal RNA [K01985]

The pathway described above: Ribosome - Ralstonia nicotianae
KEGG pathway rnc03010
Class: Genetic Information Processing > Translation
